Thiamine diphosphate biosynthesis in Homoserinimonas hongtaonis

Class: Cofactor biosynthesis. Proteins placed by automatic annotation (unreviewed entries).

Sub-pathway: thiamine diphosphate from thiamine phosphate
Step 1 of 1: thiamine-phosphate kinase (EC 2.7.4.16). Genes: thiL (DF220_04050, A0A2U1SZR4)
  thiamine phosphate + ATP = thiamine diphosphate + ADP [RHEA:15913]
